Organism: Lotus japonicus
Source: MapMan bin assignment (PLAZA 5.0)

Genes assigned to this bin (1):
- Lj2g0005971

MapMan bin: Photosynthesis > photophosphorylation > cytochrome b6/f complex > assembly > assembly factor (HCF164)
Identifier: 1.1.2.9.5
Parent bin: Photosynthesis > photophosphorylation > cytochrome b6/f complex > assembly
